Organism: Humulus lupulus
Source: HopCyc enzyme list, placed on PMN pathways by enzyme name (computationally predicted pathway/genome database)

Steps:
1. L-phenylalanine => trans-cinnamate + ammonium (EC 4.3.1.25, 4.3.1.24)
   enzyme: phenylalanine ammonia-lyase, encoded by 000198F.G108, 000325F.G4, 000198F.G106, 000643F.G20, 002125F.G15, 002049F.G14, 002049F.G6, 000198F.G114, 000198F.G116, 004903F.G1, 004595F.G20, 000198F.G112, 002587F.G8, 000198F.G107, 000198F.G115, 000198F.G117, 000198F.G113, 002125F.G1, 003543F.G3, 000886F.G3, 002125F.G7
2. H+ + trans-cinnamate + dioxygen + NADPH => H2O + NADP+ + 4-coumarate (EC 1.14.13.11)
   enzyme: cinnamate 4-hydroxylase, encoded by 002382F.G5, 002128F.G4, 003685F.G42, 003685F.G41, 007676F.G3, 000629F.G12, 001184F.G6, 000629F.G13
3. 4-coumarate => (E)-2,4-dihydroxycinnamate (EC 1)
   no enzyme is linked to this step in the database
4. (E)-2,4-dihydroxycinnamate => (Z)-2,4-dihydroxycinnamate (EC 5.2)
   no enzyme is linked to this step in the database
5. (Z)-2,4-dihydroxycinnamate => umbelliferone
   no enzyme is linked to this step in the database
6. umbelliferone => esculetin
   no enzyme is linked to this step in the database
7. S-adenosyl-L-methionine + esculetin => scopoletin + S-adenosyl-L-homocysteine + H+ (EC 2.1.1)
   no enzyme is linked to this step in the database
8. H+ + 4-coumarate + NADPH + dioxygen => trans-caffeate + H2O + NADP+ (EC 1.14.14.96)
   no enzyme is linked to this step in the database
   follows step 2
9. S-adenosyl-L-methionine + trans-caffeate => H+ + ferulate + S-adenosyl-L-homocysteine (EC 2.1.1.68)
   enzyme: caffeate O-methyltransferase, encoded by 004230F.G1, 002162F.G10, 002430F.G6, 001381F.G9, 001318F.G18
10. ferulate + 2-oxoglutarate + dioxygen => (E)-6'-hydroxyferulate + succinate + CO2
   no enzyme is linked to this step in the database
11. (E)-6'-hydroxyferulate => (Z)-6'-hydroxyferulate (EC 5.2)
   no enzyme is linked to this step in the database
12. (Z)-6'-hydroxyferulate => scopoletin
   no enzyme is linked to this step in the database
13. UDP-α-D-glucose + scopoletin => H+ + scopolin + UDP (EC 2.4.1.128)
   no enzyme is linked to this step in the database
   follows step 7
14. esculetin + D-glucopyranose <=> esculin + H2O (EC 2.4.1)
   no enzyme is linked to this step in the database
   follows step 6

Genes (34): 000198F.G108, 000325F.G4, 000198F.G106, 000643F.G20, 002125F.G15, 002049F.G14, 002049F.G6, 000198F.G114, 000198F.G116, 004903F.G1, 004595F.G20, 000198F.G112, 002587F.G8, 000198F.G107, 000198F.G115, 000198F.G117, 000198F.G113, 002125F.G1, 003543F.G3, 000886F.G3, 002125F.G7, 002382F.G5, 002128F.G4, 003685F.G42, 003685F.G41, 007676F.G3, 000629F.G12, 001184F.G6, 000629F.G13, 004230F.G1, 002162F.G10, 002430F.G6, 001381F.G9, 001318F.G18

The pathway described above is: superpathway of scopolin and esculin biosynthesis

Identifier: PWY-7186
Synonyms: post-harvest physiological deterioration hydroxycoumarin and hydrocycoumarin glucoside biosynthesis; PPD hydroxycoumarin and hydrocycoumarin glucoside biosynthesis
Pathway class: Coumarins Biosynthesis
Sub-pathways: phenylpropanoid biosynthesis, initial reactions

Summary (from the reference record of this pathway):
General Background In cassava, rapid post-harvest physiological deterioration (PPD) causes significant losses for farmers each year. Cassava is an important staple food crop in developing countries and serves as the second highest source of calories in sub-Saharan Africa. Unfortunately, around a quarter of the annual cassava crop can be lost due to PPD in Africa [PMID 21526968]. Therefore, efforts are underway to characterize the biochemical pathways that contribute to PPD. The formation of scopolin,scopoletin, esculin, and esculetin begins in cassava plants shortly after they are cut and there is strong evidence that scopoletin contributes to the deterioration of cassava tubers. Scopoletin (7-hydroxy-6-methoxy coumarin) is a hydroxycoumarin. It is found in a number of plant species including Arabidopsis, cassava, sweet potato, sunflower, cotton and tobacco [PMID 19004461, 18547395]. Scopoletin is thought to be involved in plant defense responses. In tobacco, accumulation of scopoletin was shown to strongly correlate with tobacco mosaic virus-induced localized acquired resistance [PMID 12060240]. Scopoletin appears to have many pharmacological effects as well, such as antidepressant [PMID 20599906], anti-arthritic [PMID 21078410],and anti-gastro-esophageal inflammatory [PMID 21163341]. It may also help to ameliorate insulin resistance [PMID 20886413] treat of hypertriglyceridemia [PMID 17786283]. In addition, it was also shown to have antitermite activity [PMID 20563628]. About This Pathway Despite the importance of this pathway for plant and human health, many details on the reactions and enzymes involved in scopolin and scopoletin biosynythesis remain unclear, and may differ between different species. The first reaction, presumably catalyzed by a phenylalanine ammonia lyase in cassava, is likely found in all species. However, the downstream reactions including hydroxylations, isomerizations, etc., are generally less-well characterized and likely less conserved. For instance, genetic and biochemical evidence in Arabidopsis support the conclusion that in this species scopoletin is derived from feruloyl-CoA, not ferulate [PMID 18547395], as shown in the scopoletin biosynthesis parthway. However, experiments carried out using isotopically labeled substrates did not reveal a CoA dependence for scopolin biosynthesis in cassava as depicted in this pathway [PMID 19004461]. At least three different biosynthetic routes for scopolin have been suggested [PMID 19004461] however, isotopic feeding experiments reveal that the dominant pathway for scopolin biosynthesis proceeds through ferulate. In contrast, esculetin and esculin are primarily made via 2'4'-dihydroxycinnamate. Only a small amount of esculetin is methylated to form scopoletin in Manihot esculenta [PMID 19004461].
